Pathway: Glutathione metabolism - Tichowtungia aerotolerans
KEGG pathway taer00480
Organism: Tichowtungia aerotolerans (Prokaryotes > Bacteria > Kiritimatiellota > Tichowtungia)
Derived from the reference map by orthology, which does not show that the pathway is active here.
Class: Metabolism > Metabolism of other amino acids

Reactions
- Glutathione => Glutathione disulfide. Hydrogen peroxide + 2 Glutathione <=> Glutathione disulfide + 2 H2O (R00274, EC 1.11.1.9). Catalysed by glutathione peroxidase: GT409_05810.
- Cys-Gly => Glycine + L-Cysteine. Cys-Gly + H2O <=> L-Cysteine + Glycine (R00899, EC 3.4.11.1). Catalysed by leucyl aminopeptidase: GT409_01625.
- R-S-Cysteinylglycine => S-Substituted L-cysteine + Glycine. R-S-Cysteinylglycine + H2O <=> S-Substituted L-cysteine + Glycine (R04951, EC 3.4.11.1). Catalysed by leucyl aminopeptidase: GT409_01625.
- NADP+ => NADPH. Isocitrate + NADP+ <=> 2-Oxoglutarate + CO2 + NADPH + H+ (R00267, EC 1.1.1.42). Catalysed by isocitrate dehydrogenase: GT409_00100.
- NADP+ => NADPH. 6-Phospho-D-gluconate + NADP+ <=> D-Ribulose 5-phosphate + CO2 + NADPH + H+ (R01528, EC 1.1.1.44). Catalysed by 6-phosphogluconate dehydrogenase: gnd (GT409_05165).
- NADP+ => NADPH. beta-D-Glucose 6-phosphate + NADP+ <=> D-Glucono-1,5-lactone 6-phosphate + NADPH + H+ (R02736, EC 1.1.1.363, 1.1.1.49). Catalysed by glucose-6-phosphate 1-dehydrogenase: zwf (GT409_15340).
